Salmonella infection - Vicugna pacos (alpaca)
KEGG pathway vpc05132
Organism: Vicugna pacos (alpaca) (Eukaryotes > Animals > Mammals > Artiodactyla)
Projected from a reference pathway through KEGG orthologs, so not all of it need apply to this organism.
Class: Human Diseases > Infectious disease: bacterial

Salmonella infection usually presents as a self-limiting gastroenteritis or the more severe typhoid fever and bacteremia. The common disease-causing Salmonella species in human is a single species, Salmonella enterica, which has numerous serovars. Following intestinal colonization Salmonella inject effector proteins into the host cells using a type III secretion system (T3SS), T3SS1. Then a small group of effector proteins induce rearrangement of the actin cytoskeleton resulting in membrane ruffles and rapid internalization of the bacteria.The T3SS2 is responsible for translocating effector proteins that direct Salmonella-containing vacuole (SCV) maturation. The majority of the bacteria are known to survive and replicate in SCV.

Interactions and regulation (reference wiring, genes placed by orthology)
* RAB5A/RAB5B/RAB5C binds PIK3C3.
* RAB7A/RAB7B binds RILP.
* RILP binds the complex of DYNC1H1 group (DYNC1H1, DYNC2H1, DYNC1I1, DYNC1I2, DYNC1LI1, DYNC1LI2, DYNC2LI1, DYNLL2, DYNLL1, DYNLRB2, DYNLRB1, DYNLT1, DYNLT3) + DCTN1 group (DCTN1, DCTN2, DCTN3, DCTN4, DCTN5, DCTN6, ACTR1B, ACTR1A, ACTR10).
* The complex of DYNC1H1 group + DCTN1 group binds the complex of TUBAL3 group (TUBAL3, TUBA4A, TUBA1C, TUBA8, 102532432 [TUBA], 102527740 [TUBA], 102531296 [TUBA], 102535993 [TUBA], 102528113 [TUBA], 102533275 [TUBA], 102531320 [TUBA], 102527946 [TUBA]) + TUBB4B group (TUBB4B, TUBB2A, TUBB6, TUBB1, TUBB, 102529783 [TUBB]).
* RAB7A/RAB7B binds FYCO1.
* FYCO1 binds KIF5B group (KIF5B, KIF5A, KIF5C, KLC1, KLC2, KLC3, KLC4).
* KIF5B group binds the complex of TUBAL3 group + TUBB4B group.
* ARL8A/ARL8B binds PLEKHM2.
* PLEKHM2 activates KIF5B group.
* The complex of EXOC7 + EXOC2 + EXOC5 binds EXOC4.
* PLEKHM2 inhibits RAB9A/RAB9B.
* RAB9A/RAB9B indirectly activates M6PR.
* RAB9A/RAB9B binds GCC2.
* GCC2 binds STX10.
* PFN1/PFN4/102539805 [PFN] indirectly activates ACTB group (ACTB, ACTG1, 102541205 [ACTB_G1], 102527650 [ACTB_G1], 102532595 [ACTB_G1], 107032833 [ACTB_G1], 102535619 [ACTB_G1], 102535408 [ACTB_G1]).
* FLNA indirectly activates ACTB group.
* The complex of ANXA2 + S100A10 binds AHNAK.
* AHNAK binds ACTB group.
* RALA activates the complex of EXOC2 + EXOC4 + EXOC5.
* ARHGEF26 activates RHOG/102544744 [RHOG].
* RHOG/102544744 [RHOG] activates ELMO1/ELMO2.
* CDC42 indirectly activates NOD1 and PAK1/PAK3.
* PAK1/PAK3 activates MYO6 and RAF1 by phosphorylation.
* MYO6 indirectly activates PIK3CB group (PIK3CB, PIK3CD, PIK3CA, PIK3CG, PIK3C2A, PIK3C2G, PIK3C2B).
* PIK3CB group is linked to CYTH4 group (CYTH4, CYTH2, CYTH1, CYTH3) via Phosphatidylinositol-3,4,5-trisphosphate.
* PIK3CB group is linked to SNX18/SNX33/SNX9 via 1-Phosphatidyl-1D-myo-inositol 3,4-bisphosphate.
* SNX18/SNX33/SNX9 indirectly activates WASL and DNM2.
* CYTH4 group activates ARF6.
* ARF6 activates ARF1/102526853 [ARF1_2].
* ARF1/102526853 [ARF1_2] activates the complex of WASF3 + ABI1 + BRK1 + NCKAP1L/NCKAP1 + CYFIP1/CYFIP2.
* The complex of WASF3 + ABI1 + BRK1 + NCKAP1L/NCKAP1 + CYFIP1/CYFIP2 activates ACTR2 group (ACTR2, ACTR3, ACTR3B, ARPC5L, ARPC5, ARPC4, ARPC3, ARPC1A, ARPC1B, ARPC2).
* ACTR2 group activates ACTB group.
* RAF1 activates MAP2K1/MAP2K2 by phosphorylation.
* MAP2K1/MAP2K2 activates MAPK3/MAPK1 by phosphorylation.
* MAPK3/MAPK1 activates FOS/JUN.
* FOS/JUN induces expression of TNF, IL1B, IL6 and CXCL8.
* NOD1 activates RIPK2.
* RIPK2 indirectly activates the complex of NFKB1 + RELA.
* The complex of NFKB1 + RELA induces expression of TNF, IL1B, IL6 and CXCL8.
* RHOA activates ROCK2.
* RHOA indirectly activates NOD1.
* ROCK2 activates FHOD1 and MYL2 group (MYL2, MYL7, MYL9, MYL10, MYL11, 102542460 [MYL12], 102542872 [MYL12]) by phosphorylation.
* RAC1 indirectly activates NOD1 and PAK1/PAK3.
* RAC1 activates the complex of WASF3 + ABI1 + BRK1 + NCKAP1L/NCKAP1 + CYFIP1/CYFIP2.
* HSP90AA1/HSP90AB1/HSP90B1 activates RIPK2.
* CSE1L activates KPNA1/KPNA3/KPNA4.
* KPNA1/KPNA3/KPNA4 activates the complex of NFKB1 + RELA.
* PKN1 indirectly inhibits the complex of NFKB1 + RELA.
* Lipopolysaccharide activates CD14.
* CD14 activates the complex of LY96 + TLR4.
* The complex of LY96 + TLR4 activates the complex of MYD88 + TIRAP.
* The complex of MYD88 + TIRAP activates IRAK1/IRAK4.
* IRAK1/IRAK4 activates TRAF6.
* TRAF6 activates the complex of MAP3K7 + TAB1/TAB2/TAB3.
* The complex of MAP3K7 + TAB1/TAB2/TAB3 activates the complex of IKBKB + CHUK + IKBKG, MAP2K3/MAP2K6 and MAP2K4/MAP2K7 by phosphorylation.
* The complex of IKBKB + CHUK + IKBKG phosphorylates NFKBIA and RPS3.
* NFKBIA dissociates from the complex of NFKB1 + RELA.
* RPS3 activates the complex of NFKB1 + RELA.
* MAP2K4/MAP2K7 activates MAPK8/MAPK9/MAPK10 by phosphorylation.
* MAPK8/MAPK9/MAPK10 activates FOS/JUN by phosphorylation.
* MAP2K3/MAP2K6 activates MAPK3/MAPK1 and MAPK12 group (MAPK12, MAPK11, MAPK14, MAPK13) by phosphorylation.
* MAPK12 group activates FOS/JUN.
* The complex of TLR2 + TLR6 activates the complex of MYD88 + TIRAP.
* The complex of MYD88 + TIRAP activates IRAK1/IRAK4.
* The complex of SKP1 + FBXO22 activates NFKBIA by ubiquitination.
* TLR5 activates MYD88.
* MYD88 activates IRAK1/IRAK4.
* HRAS activates RAF1.
* CTNNB1 activates TCF7 group (TCF7, TCF7L1, TCF7L2, LEF1).
* TCF7 group induces expression of MYC.
* TNF activates TNFRSF1A.
* TNFRSF1A activates the complex of TRADD + TRAF2 + RIPK1 + BIRC2/BIRC3.
* The complex of TRADD + TRAF2 + RIPK1 + BIRC2/BIRC3 activates the complex of MAP3K7 + TAB1/TAB2/TAB3.
* The complex of TRADD + TRAF2 + RIPK1 + BIRC2/BIRC3 activates RIPK3 by phosphorylation.
* RIPK3 activates FA2H by phosphorylation.
* GAPDH activates the complex of TRADD + TRAF2 + RIPK1 + BIRC2/BIRC3.
* RHOB/RHOH indirectly activates AKT1/AKT2/AKT3.
* AKT1/AKT2/AKT3 indirectly inhibits CASP3.
* RRAS indirectly activates AKT1/AKT2/AKT3.
* TRAF6 indirectly inhibits BCL2.
* TRAF6 indirectly activates BAX/BAK1.
* BAX/BAK1 indirectly activates CYCS/102534683 [CYC].
* CASP8 activates CASP3 and CASP7.
* TNFSF10 activates 107033437 [TNFRSF10A_B]/116286113 [TNFRSF10A_B].
* Lipopolysaccharide activates 102540860 [CASP4].
* 102540860 [CASP4] activates GSDMD.
* NAIP activates NLRC4.
* NLRC4 activates the complex of 102532249 [PYCARD] + CASP1.
* The complex of 102532249 [PYCARD] + CASP1 indirectly activates CASP1.
* CASP1 activates GSDMD, IL18 and IL1B.
* AKT1/AKT2/AKT3 indirectly inhibits the complex of 102532249 [PYCARD] + CASP1.
* NLRP3 activates the complex of 102532249 [PYCARD] + CASP1.
* RAC1 indirectly activates CASP1.
* CASP1 indirectly activates CASP1.

Genes
* PODXL (107033375): podocalyxin [K06817]
* PTPRC (102533613): receptor-type tyrosine-protein phosphatase C isoform X2 [K06478; EC 3.1.3.48]
* RAB5A (102538668): ras-related protein Rab-5A [K07887]
* RAB5B (102528941): ras-related protein Rab-5B isoform X1 [K07888]
* RAB5C (102543269): ras-related protein Rab-5C [K07889]
* PIK3C3 (102538248): LOW QUALITY PROTEIN: phosphatidylinositol 3-kinase catalytic subunit type 3 [K00914; EC 2.7.1.137]
* RAB7A (102537481): ras-related protein Rab-7a isoform X1 [K07897; EC 3.6.5.2]
* RAB7B (102540437): ras-related protein Rab-7b [K07898]
* PLEKHM1 (102544579): LOW QUALITY PROTEIN: pleckstrin homology domain-containing family M member 1 [K23282]
* VPS11 (102536600): vacuolar protein sorting-associated protein 11 homolog isoform X2 [K20179]
* VPS16 (102539105): vacuolar protein sorting-associated protein 16 homolog isoform X2 [K20180]
* VPS18 (102525165): vacuolar protein sorting-associated protein 18 homolog [K20181]
* VPS33A (102532291): vacuolar protein sorting-associated protein 33A [K20182]
* VPS39 (102534571): LOW QUALITY PROTEIN: vam6/Vps39-like protein [K20183]
* VPS41 (102538291): vacuolar protein sorting-associated protein 41 homolog isoform X1 [K20184]
* RILP (102528564): rab-interacting lysosomal protein isoform X3 [K13883]
* DYNC1H1 (102533680): LOW QUALITY PROTEIN: cytoplasmic dynein 1 heavy chain 1 [K10413]
* DYNC2H1 (102527058): cytoplasmic dynein 2 heavy chain 1 isoform X3 [K10414]
* DYNC1I1 (102533107): cytoplasmic dynein 1 intermediate chain 1 isoform X1 [K10415]
* DYNC1I2 (102532218): cytoplasmic dynein 1 intermediate chain 2 isoform X6 [K10415]
* DYNC1LI1 (102531345): cytoplasmic dynein 1 light intermediate chain 1 [K10416]
* DYNC1LI2 (102544492): cytoplasmic dynein 1 light intermediate chain 2 [K10416]
* DYNC2LI1 (102545065): cytoplasmic dynein 2 light intermediate chain 1 [K10417]
* DYNLL2 (102540540): dynein light chain 2, cytoplasmic [K10418]
* DYNLL1 (102525684): dynein light chain 1, cytoplasmic [K10418]
* DYNLRB2 (102538423): dynein light chain roadblock-type 2 isoform X2 [K10419]
* DYNLRB1 (102541296): dynein light chain roadblock-type 1 isoform X2 [K10419]
* DYNLT1 (102545754): dynein light chain Tctex-type 1 [K10420]
* DYNLT3 (102543156): dynein light chain Tctex-type 3 [K10420]
* DCTN1 (102538585): dynactin subunit 1 [K04648]
* DCTN2 (102527124): dynactin subunit 2 isoform X9 [K10424]
* DCTN3 (102544734): dynactin subunit 3 [K10425]
* DCTN4 (102542545): dynactin subunit 4 isoform X2 [K10426]
* DCTN5 (102525516): dynactin subunit 5 [K10427]
* DCTN6 (102538310): dynactin subunit 6 [K10428]
* ACTR1B (102540140): beta-centractin isoform X1 [K16575]
* ACTR1A (102542245): alpha-centractin [K16575]
* ACTR10 (102526237): actin-related protein 10 isoform X1 [K16576]
* TUBAL3 (102541743): tubulin alpha chain-like 3 [K07374]
* 102532432: tubulin alpha-1A chain-like [K07374]
* 102527740: tubulin alpha-1 chain-like [K07374]
* 102531296: tubulin alpha-1D chain [K07374]
* TUBA4A (102532857): tubulin alpha-4A chain [K07374]
* 102535993: tubulin alpha-3 chain-like [K07374]
* 102528113: tubulin alpha-1A chain-like [K07374]
* 102533275: tubulin alpha-1A chain-like [K07374]
* TUBA1C (102537205): tubulin alpha-1C chain [K07374]
* 102531320: tubulin alpha-1 chain-like [K07374]
* TUBA8 (102537241): tubulin alpha-8 chain [K07374]
* 102527946: tubulin alpha-1C chain-like isoform X1 [K07374]
* 102529783: tubulin beta-3 chain [K07375]
* TUBB4B (102541537): tubulin beta-4B chain [K07375]
* TUBB2A (102526849): tubulin beta-2A chain [K07375]
* TUBB6 (102535696): tubulin beta-6 chain [K07375]
* TUBB1 (102529187): tubulin beta-1 chain [K07375]
* TUBB (102536943): tubulin beta chain isoform X1 [K07375]
* FYCO1 (102529628): FYVE and coiled-coil domain-containing protein 1 isoform X1 [K21954]
* ARL8A (102537593): ADP-ribosylation factor-like protein 8A [K07955]
* ARL8B (102535943): ADP-ribosylation factor-like protein 8B [K07955]
* PLEKHM2 (102538008): pleckstrin homology domain-containing family M member 2 [K15348]
* KIF5B (102537442): kinesin-1 heavy chain isoform X1 [K10396; EC 5.6.1.3]
* KIF5A (102528743): kinesin heavy chain isoform X3 [K10396; EC 5.6.1.3]
* KIF5C (102526061): kinesin heavy chain [K10396; EC 5.6.1.3]
* KLC1 (102524757): kinesin light chain 1 isoform X4 [K10407]
* KLC2 (102533853): kinesin light chain 2 [K10407]
* KLC3 (102541826): kinesin light chain 3 isoform X4 [K10407]
* KLC4 (102541041): kinesin light chain 4 isoform X1 [K10407]
* ACBD3 (102544720): Golgi resident protein GCP60 [K23935]
* RHOA (102534196): transforming protein RhoA [K04513]
* M6PR (102525764): cation-dependent mannose-6-phosphate receptor [K10089]
* RAB9A (102542900): ras-related protein Rab-9A [K07899]
* RAB9B (102545025): ras-related protein Rab-9B [K07900]
* GCC2 (102529987): GRIP and coiled-coil domain-containing protein 2 [K20282]
* STX10 (102538083): syntaxin-10 isoform X1 [K23937]
* PFN1 (102525264): profilin-1 [K05759]
* 102539805: profilin-2-like [K05759]
* PFN4 (102534373): profilin-4 [K05759]
* FLNA (102543963): filamin-A isoform X1 [K04437]
* EXOC7 (102538638): exocyst complex component 7 isoform X1 [K07195]
* EXOC5 (102527966): exocyst complex component 5 [K19984]
* EXOC4 (102539875): exocyst complex component 4 isoform X1 [K06111]
* EXOC2 (102536297): exocyst complex component 2 isoform X1 [K17637]
* RALA (102542835): ras-related protein Ral-A [K07834]
* 102541205: actin, cytoplasmic 1-like [K05692]
* 102527650: actin, cytoplasmic 1-like [K05692]
* 102532595: actin, cytoplasmic 1-like [K05692]
* 107032833: actin, cytoplasmic 1-like [K05692]
* ACTB (102534524): actin, cytoplasmic 1 [K05692]
* 102535619: actin, cytoplasmic 1-like [K05692]
* 102535408: actin, cytoplasmic 1-like [K05692]
* ACTG1 (102526754): actin, cytoplasmic 2 [K05692]
* S100A10 (102536395): protein S100-A10 [K17274]
* ANXA2 (102538169): LOW QUALITY PROTEIN: annexin A2 [K17092]
* AHNAK (102534213): neuroblast differentiation-associated protein AHNAK isoform X3 [K23934]
* RHOJ (102529149): rho-related GTP-binding protein RhoJ [K07864]
* ARHGEF26 (102541360): rho guanine nucleotide exchange factor 26 [K13744]
* RHOG (102539730): rho-related GTP-binding protein RhoG [K07863]
* 102544744: rho-related GTP-binding protein RhoG-like [K07863]
* ELMO1 (102531681): engulfment and cell motility protein 1 isoform X4 [K12366]
* ELMO2 (102525524): engulfment and cell motility protein 2 isoform X1 [K18985]
* ROCK2 (102524824): rho-associated protein kinase 2 isoform X8 [K17388; EC 2.7.11.39]
* MYL2 (102533574): myosin regulatory light chain 2, ventricular/cardiac muscle isoform [K10351]
* MYL7 (102531586): myosin regulatory light chain 2, atrial isoform [K12754]
* MYL9 (102530350): myosin regulatory light polypeptide 9 [K12755]
* MYL10 (102528936): myosin regulatory light chain 10 [K12756]
* 102542460: myosin regulatory light polypeptide 9 isoform X1 [K12757]
* 102542872: myosin regulatory light chain 12B [K12757]
* MYL11 (102544842): myosin regulatory light chain 2, skeletal muscle isoform [K12758]
* FHOD1 (102528871): FH1/FH2 domain-containing protein 1 isoform X2 [K23938]
* CDC42 (102530757): cell division control protein 42 homolog isoform X1 [K04393]
* RAC1 (102543993): ras-related C3 botulinum toxin substrate 1 isoform X1 [K04392]
* NCKAP1L (102530354): nck-associated protein 1-like isoform X2 [K05750]
* NCKAP1 (102541897): nck-associated protein 1 isoform X1 [K05750]
* CYFIP1 (102525574): cytoplasmic FMR1-interacting protein 1 [K05749]
* CYFIP2 (102541241): cytoplasmic FMR1-interacting protein 2 isoform X2 [K05749]
* ABI1 (102539913): abl interactor 1 isoform X3 [K23649]
* BRK1 (102526374): protein BRICK1 isoform X1 [K05752]
* WASF3 (102532619): wiskott-Aldrich syndrome protein family member 3 [K06083]
* ACTR2 (102537115): actin-related protein 2 isoform X2 [K17260]
* ACTR3 (102536520): actin-related protein 3 [K18584]
* ACTR3B (102533937): actin-related protein 3B isoform X4 [K18584]
* ARPC1A (102528792): actin-related protein 2/3 complex subunit 1A [K05757]
* ARPC1B (102529051): actin-related protein 2/3 complex subunit 1B [K05757]
* ARPC2 (102540824): actin-related protein 2/3 complex subunit 2 [K05758]
* ARPC3 (102536822): actin-related protein 2/3 complex subunit 3 [K05756]
* ARPC4 (102544243): actin-related protein 2/3 complex subunit 4 [K05755]
* ARPC5L (102533014): actin-related protein 2/3 complex subunit 5-like protein [K05754]
* ARPC5 (102524705): actin-related protein 2/3 complex subunit 5 [K05754]
* PAK1 (102543166): serine/threonine-protein kinase PAK 1 [K04409; EC 2.7.11.1]
* PAK3 (102544290): serine/threonine-protein kinase PAK 3 [K05733; EC 2.7.11.1]
* MYO6 (102537353): unconventional myosin-VI isoform X1 [K10358]
* PIK3CB (102540289): phosphatidylinositol 4,5-bisphosphate 3-kinase catalytic subunit beta isoform [K00922; EC 2.7.1.153]
* PIK3CD (102524821): phosphatidylinositol 4,5-bisphosphate 3-kinase catalytic subunit delta isoform [K00922; EC 2.7.1.153]
* PIK3CA (102543068): phosphatidylinositol 4,5-bisphosphate 3-kinase catalytic subunit alpha isoform [K00922; EC 2.7.1.153]
* PIK3CG (102538381): phosphatidylinositol 4,5-bisphosphate 3-kinase catalytic subunit gamma isoform isoform X2 [K21289; EC 2.7.1.153]
* PIK3C2A (102535923): phosphatidylinositol 4-phosphate 3-kinase C2 domain-containing subunit alpha [K00923; EC 2.7.1.154]
* PIK3C2G (102543602): phosphatidylinositol 4-phosphate 3-kinase C2 domain-containing subunit gamma isoform X3 [K00923; EC 2.7.1.154]
* PIK3C2B (102526233): phosphatidylinositol 4-phosphate 3-kinase C2 domain-containing subunit beta isoform X1 [K00923; EC 2.7.1.154]
* CYTH4 (102541988): cytohesin-4 [K18441]
* CYTH2 (102525795): cytohesin-2 [K18441]
* CYTH1 (102544459): cytohesin-1 isoform X1 [K18441]
* CYTH3 (102531641): cytohesin-3 [K18441]
* ARF6 (102542106): ADP-ribosylation factor 6 [K07941]
* ARF1 (102526168): ADP-ribosylation factor 1 [K07937]
* 102526853: ADP-ribosylation factor 2 [K07937]
* SNX18 (102546073): sorting nexin-18 [K17923]
* SNX33 (102534676): sorting nexin-33 [K17923]
* SNX9 (102527791): sorting nexin-9 isoform X2 [K17923]
* WASL (102532829): neural Wiskott-Aldrich syndrome protein isoform X1 [K23612]
* DNM2 (102540236): dynamin-2 isoform X1 [K23484; EC 3.6.5.5]
* TLR6 (102527319): toll-like receptor 6 [K10169]
* TLR2 (102525227): toll-like receptor 2 [K10159]
* TIRAP (102540249): toll/interleukin-1 receptor domain-containing adapter protein [K05403]
* MYD88 (102538305): myeloid differentiation primary response protein MyD88 isoform X1 [K04729]
* CD14 (102528618): monocyte differentiation antigen CD14 [K04391]
* TLR4 (102529688): toll-like receptor 4 isoform X1 [K10160]
* LY96 (102540308): lymphocyte antigen 96 [K05400]
* TLR5 (102532318): toll-like receptor 5 [K10168]
* IRAK1 (102529835): interleukin-1 receptor-associated kinase 1 [K04730; EC 2.7.11.1]
* IRAK4 (102544486): interleukin-1 receptor-associated kinase 4 [K04733; EC 2.7.11.1]
* TRAF6 (102540938): TNF receptor-associated factor 6 [K03175; EC 2.3.2.27]
* MAP3K7 (102534059): mitogen-activated protein kinase kinase kinase 7 isoform X1 [K04427; EC 2.7.11.25]
* TAB1 (102530894): TGF-beta-activated kinase 1 and MAP3K7-binding protein 1 [K04403]
* TAB2 (102534039): TGF-beta-activated kinase 1 and MAP3K7-binding protein 2 isoform X1 [K04404]
* TAB3 (102545976): TGF-beta-activated kinase 1 and MAP3K7-binding protein 3 [K12793]
* IKBKG (102541871): NF-kappa-B essential modulator isoform X1 [K07210]
* CHUK (102534431): LOW QUALITY PROTEIN: inhibitor of nuclear factor kappa-B kinase subunit alpha [K04467; EC 2.7.11.10]
* IKBKB (102528824): inhibitor of nuclear factor kappa-B kinase subunit beta isoform X1 [K07209; EC 2.7.11.10]
* NFKBIA (102524630): NF-kappa-B inhibitor alpha [K04734]
* NFKB1 (102532161): nuclear factor NF-kappa-B p105 subunit isoform X1 [K02580]
* RELA (102540197): transcription factor p65 isoform X1 [K04735]
* NOD1 (102542675): nucleotide-binding oligomerization domain-containing protein 1 isoform X1 [K08727]
* HSP90AA1 (102528380): heat shock protein HSP 90-alpha isoform X1 [K04079]
* HSP90AB1 (102534574): heat shock protein HSP 90-beta [K04079]
* HSP90B1 (102525938): endoplasmin [K09487]
* RIPK2 (102529559): receptor-interacting serine/threonine-protein kinase 2 [K08846; EC 2.7.11.1]
* CSE1L (102538085): exportin-2 [K18423]
* KPNA1 (102529988): importin subunit alpha-5 [K23940]
* KPNA3 (102527405): importin subunit alpha-4 [K23583]
* KPNA4 (102529366): importin subunit alpha-3 isoform X1 [K23583]
* RPS3 (102544933): 40S ribosomal protein S3 [K02985]
* HRAS (102525363): GTPase HRas isoform X1 [K02833]
* RAF1 (102543308): RAF proto-oncogene serine/threonine-protein kinase isoform X1 [K04366; EC 2.7.11.1]
* MAP2K1 (102530118): dual specificity mitogen-activated protein kinase kinase 1 [K04368; EC 2.7.12.2]
* MAP2K2 (102534668): dual specificity mitogen-activated protein kinase kinase 2 [K04369; EC 2.7.12.2]
* MAPK3 (102536713): mitogen-activated protein kinase 3 [K04371; EC 2.7.11.24]
* MAPK1 (102528720): mitogen-activated protein kinase 1 [K04371; EC 2.7.11.24]
* MAP2K3 (102530139): dual specificity mitogen-activated protein kinase kinase 3 isoform X2 [K04432; EC 2.7.12.2]
* MAP2K6 (102545165): dual specificity mitogen-activated protein kinase kinase 6 [K04433; EC 2.7.12.2]
* MAPK12 (102525219): mitogen-activated protein kinase 12 isoform X7 [K04441; EC 2.7.11.24]
* MAPK11 (102531650): mitogen-activated protein kinase 11 isoform X1 [K04441; EC 2.7.11.24]
* MAPK14 (102540698): mitogen-activated protein kinase 14 [K04441; EC 2.7.11.24]
* MAPK13 (102541290): mitogen-activated protein kinase 13 isoform X1 [K04441; EC 2.7.11.24]
* MAP2K4 (102541172): dual specificity mitogen-activated protein kinase kinase 4 isoform X1 [K04430; EC 2.7.12.2]
* MAP2K7 (102525041): dual specificity mitogen-activated protein kinase kinase 7 isoform X1 [K04431; EC 2.7.12.2]
* MAPK8 (102528221): mitogen-activated protein kinase 8 isoform X1 [K04440; EC 2.7.11.24]
* MAPK9 (102543430): mitogen-activated protein kinase 9 isoform X1 [K04440; EC 2.7.11.24]
* MAPK10 (102539859): mitogen-activated protein kinase 10 [K04440; EC 2.7.11.24]
* FOS (102533186): proto-oncogene c-Fos [K04379]
* JUN (102541687): LOW QUALITY PROTEIN: transcription factor AP-1 [K04448]
* TNF (102541924): tumor necrosis factor [K03156]
* IL1B (102529565): interleukin-1 beta [K04519]
* IL6 (102529729): interleukin-6 [K05405]
* CXCL8 (102533127): interleukin-8 [K10030]
* CTNNB1 (102544568): catenin beta-1 [K02105]
* TCF7 (102537589): LOW QUALITY PROTEIN: transcription factor 7 [K02620]
* TCF7L1 (102525926): transcription factor 7-like 1 [K04490]
* TCF7L2 (102525508): transcription factor 7-like 2 isoform X3 [K04491]
* LEF1 (102541243): lymphoid enhancer-binding factor 1 isoform X4 [K04492]
* MYC (102541072): myc proto-oncogene protein [K04377]
* PKN1 (102527451): serine/threonine-protein kinase N1 isoform X5 [K06071; EC 2.7.11.13]
* FBXO22 (102537575): LOW QUALITY PROTEIN: F-box only protein 22 [K10302]
* SKP1 (102537329): S-phase kinase-associated protein 1 [K03094]
* TNFRSF1A (102544341): tumor necrosis factor receptor superfamily member 1A [K03158]
* TRAF2 (102537793): TNF receptor-associated factor 2 [K03173; EC 2.3.2.27]
* TRADD (102526687): tumor necrosis factor receptor type 1-associated DEATH domain protein [K03171]
* BIRC2 (102530205): baculoviral IAP repeat-containing protein 2 [K16060]
* BIRC3 (102539995): baculoviral IAP repeat-containing protein 3 [K16060]
* RIPK1 (102534952): receptor-interacting serine/threonine-protein kinase 1 isoform X6 [K02861; EC 2.7.11.1]
* GAPDH (102526308): glyceraldehyde-3-phosphate dehydrogenase [K00134; EC 1.2.1.12]
* TNFSF10 (102537869): tumor necrosis factor ligand superfamily member 10 [K04721]
* 107033437: tumor necrosis factor receptor superfamily member 10A-like [K04722]
* 116286113: tumor necrosis factor receptor superfamily member 10A-like isoform X1 [K04722]
* CASP8 (102542071): caspase-8 [K04398; EC 3.4.22.61]
* RIPK3 (102544472): receptor-interacting serine/threonine-protein kinase 3 isoform X1 [K08847; EC 2.7.11.1]
* BAX (102543566): apoptosis regulator BAX isoform X1 [K02159]
* BAK1 (102528494): bcl-2 homologous antagonist/killer isoform X1 [K14021]
* 102534683: cytochrome c, testis-specific [K08738]
* CYCS (102535382): cytochrome c [K08738]
* BCL2 (102538080): apoptosis regulator Bcl-2 [K02161]
* CASP3 (102541258): caspase-3 [K02187; EC 3.4.22.56]
* CASP7 (102536869): caspase-7 [K04397; EC 3.4.22.60]
* RHOB (102532139): rho-related GTP-binding protein RhoB [K07856]
* RHOH (102543648): rho-related GTP-binding protein RhoH [K07873]
* RRAS (102526809): ras-related protein R-Ras [K07829]
* AKT1 (102526860): RAC-alpha serine/threonine-protein kinase isoform X1 [K04456; EC 2.7.11.1]
* AKT2 (102546009): RAC-beta serine/threonine-protein kinase isoform X1 [K04456; EC 2.7.11.1]
* AKT3 (102542031): RAC-gamma serine/threonine-protein kinase isoform X1 [K04456; EC 2.7.11.1]
* FA2H (102525045): mixed lineage kinase domain-like protein isoform X2 [K08849; EC 2.7.11.1]
* TXN2 (102538762): thioredoxin, mitochondrial [K03671]
* TXN (102536777): thioredoxin [K03671]
* NLRP3 (102527680): NACHT, LRR and PYD domains-containing protein 3 [K12800]
* NAIP (102539442): baculoviral IAP repeat-containing protein 1 isoform X1 [K12807]
* NLRC4 (102537334): LOW QUALITY PROTEIN: NLR family CARD domain-containing protein 4 [K12805]
* 102532249: apoptosis-associated speck-like protein containing a CARD isoform X2 [K12799]
* CASP1 (102539634): caspase-1 [K01370; EC 3.4.22.36]
* IL18 (102540203): interleukin-18 isoform X3 [K05482]
* 102540860: LOW QUALITY PROTEIN: caspase-13-like [K04394; EC 3.4.22.57, 3.4.22.64]
* GSDMD (102525637): gasdermin-D [K20917]

Compounds on the reference map, across all species
Lipopolysaccharide; 1-Phosphatidyl-D-myo-inositol; 1-Phosphatidyl-1D-myo-inositol 3-phosphate; Phosphatidylinositol-3,4,5-trisphosphate; 1-Phosphatidyl-1D-myo-inositol 3,4-bisphosphate

Related pathways
* MAPK signaling pathway; NF-kappa B signaling pathway; Apoptosis; Necroptosis; NOD-like receptor signaling pathway
